L-leucine biosynthesis in Mycobacterium riyadhense

Class: Amino-acid biosynthesis. Proteins placed by automatic annotation (unreviewed entries).

Sub-pathway: L-leucine from 3-methyl-2-oxobutanoate
Step 1 of 4: 2-isopropylmalate synthase (EC 2.3.3.13). Genes: leuA (AWC22_10195, A0A1X2DGN5)
  3-methyl-2-oxobutanoate + acetyl-CoA + H2O = (2S)-2-isopropylmalate + CoA + H(+) [RHEA:21524]
Step 2 of 4: 3-isopropylmalate dehydratase (EC 4.2.1.33). Genes: leuD (AWC22_07790, A0A1X2AUI4), leuC (AWC22_07785, A0A1X2AUQ2)
  (2R,3S)-3-isopropylmalate = (2S)-2-isopropylmalate [RHEA:32287]
Step 4 of 4: branched-chain-amino-acid transaminase (EC 2.6.1.42). Genes: AWC22_07325 (A0A1X2AWS9)
  L-isoleucine + 2-oxoglutarate = (S)-3-methyl-2-oxopentanoate + L-glutamate [RHEA:24801]
  L-valine + 2-oxoglutarate = 3-methyl-2-oxobutanoate + L-glutamate [RHEA:24813]
  L-leucine + 2-oxoglutarate = 4-methyl-2-oxopentanoate + L-glutamate [RHEA:18321]
